Naphthalene degradation - Nitratireductor thuwali
KEGG pathway ntu00626
Organism: Nitratireductor thuwali (Prokaryotes > Bacteria > Alphaproteobacteria > Nitratireductor)
Projected from a reference pathway through KEGG orthologs, so not all of it need apply to this organism.
Class: Metabolism > Xenobiotics biodegradation and metabolism

[Reactions]
* 1-Hydroxymethylnaphthalene => 1-Naphthaldehyde. 1-Hydroxymethylnaphthalene + NAD+ <=> 1-Naphthaldehyde + NADH + H+ (R06917, EC 1.1.1.1). Catalysed by S-(hydroxymethyl)glutathione dehydrogenase / alcohol dehydrogenase: flhA_1 (NTH_00285).
* (2-Naphthyl)methanol => 2-Naphthaldehyde. (2-Naphthyl)methanol + NAD+ <=> 2-Naphthaldehyde + NADH + H+ (R06927, EC 1.1.1.1). Catalysed by S-(hydroxymethyl)glutathione dehydrogenase / alcohol dehydrogenase: flhA_1.
